# Biosynthesis of unsaturated fatty acids - Yersinia mollaretii
KEGG pathway ymo01040
Organism: Yersinia mollaretii (Prokaryotes > Bacteria > Enterobacteria > Yersinia)
Derived from the reference map by orthology, which does not show that the pathway is active here.
Class: Metabolism > Lipid metabolism

Reactions:
Palmitoyl-CoA => Hexadecanoic acid. Palmitoyl-CoA + H2O <=> CoA + Hexadecanoic acid (R01274, EC 3.1.2.2, 3.1.2.20, 3.1.2.-). Catalysed by acyl-CoA thioesterase I: tesA (HRD69_11095); acyl-CoA thioesterase II: tesB (HRD69_10705); acyl-CoA thioesterase: yciA (HRD69_15130).
